Polypeptide chain elongation in Vreelandella maris

Class: Protein biosynthesis. Proteins placed by automatic annotation (unreviewed entries).

Other members. Genes: efp (HUO07_14255, A0A7Y6V971)
